Organism: Methylococcus capsulatus Bath, genome GCF_000008325.1 (Gammaproteobacteria); 3 of 4 orthologous groups of one pathway present.

- ProB, Glutamate 5-kinase (COG0263; EC 2.7.2.11): MCA_RS11005 (WP_010961479.1, 374 aa)
  L-glutamate + ATP = L-glutamyl 5-phosphate + ADP
- ProA, Gamma-glutamyl phosphate reductase (COG0014; EC 1.2.1.41): MCA_RS09240 (WP_010961132.1, 430 aa)
  L-glutamate 5-semialdehyde + phosphate + NADP(+) = L-glutamyl 5-phosphate + NADPH + H(+)
- ProC, Pyrroline-5-carboxylate reductase (COG0345; EC 1.5.1.2): MCA_RS07560 (WP_010960807.1, 274 aa)
  (1) L-proline + NAD(+) = (S)-1-pyrroline-5-carboxylate + NADH + 2 H(+). (2) L-proline + NADP(+) = (S)-1-pyrroline-5-carboxylate + NADPH + 2 H(+)
Not found in this genome: OCDMu (COG2423)

Pathway or system: Proline biosynthesis.
